Adenosylcobalamin biosynthesis in Qiania dongpingensis

Class: Cofactor biosynthesis. Proteins placed by automatic annotation (unreviewed entries).

Sub-pathway: cob(II)yrinate a,c-diamide from sirohydrochlorin (anaerobic route)
Step 6 of 10: cobalt-precorrin-5B (C(1))-methyltransferase (EC 2.1.1.195). Genes: cbiD (H9Q78_00290, A0A7G9G4B9)
  Co-precorrin-5B + S-adenosyl-L-methionine = Co-precorrin-6A + S-adenosyl-L-homocysteine [RHEA:26285]
Step 10 of 10: cobyrinate a,c-diamide synthase (glutamine-hydrolyzing) (EC 6.3.5.11). Genes: cbiA (H9Q78_00325, A0A7G9G7X3)
  cob(II)yrinate + 2 L-glutamine + 2 ATP + 2 H2O = cob(II)yrinate a,c diamide + 2 L-glutamate + 2 ADP + 2 phosphate + 2 H(+) [RHEA:26289]

Sub-pathway: adenosylcobalamin from cob(II)yrinate a,c-diamide
Step 5 of 7: adenosylcobinamide-phosphate guanylyltransferase (EC 2.7.7.62); adenosylcobinamide kinase (EC 2.7.1.156). Genes: H9Q78_00335 (A0A7G9G4C5), H9Q78_00345 (A0A7G9G4C7)
  adenosylcob(III)inamide phosphate + GTP + H(+) = adenosylcob(III)inamide-GDP + diphosphate [RHEA:22712]
  adenosylcob(III)inamide + ATP = adenosylcob(III)inamide phosphate + ADP + H(+) [RHEA:15769]
  adenosylcob(III)inamide + GTP = adenosylcob(III)inamide phosphate + GDP + H(+) [RHEA:15765]
Step 7 of 7: adenosylcobinamide-GDP ribazoletransferase (EC 2.7.8.26). Genes: cobS (H9Q78_00340, A0A7G9G4C6)
  alpha-ribazole 5'-phosphate + adenosylcob(III)inamide-GDP = adenosylcob(III)alamin 5'-phosphate + GMP + H(+) [RHEA:23560]
  alpha-ribazole + adenosylcob(III)inamide-GDP = adenosylcob(III)alamin + GMP + H(+) [RHEA:16049]

Not placed at a step:
Other members. Genes: cobJ (H9Q78_00315, A0A7G9G4C3), cobK (H9Q78_00320, A0A7G9G4C4), cobD (H9Q78_00355, A0A7G9G4C9), cobQ (H9Q78_00365, A0A7G9G4D1), H9Q78_00375 (A0A7G9G4D3), cbiM (H9Q78_00400, A0A7G9G4D7), cobI (H9Q78_00300, A0A7G9G7X1), cbiN (H9Q78_00395, A0A7G9G7X4)
